Organism: Anaeromyxobacter diazotrophicus. Proteins placed by automatic annotation (unreviewed entries).

Other members. Genes: AMYX_16080 (A0A7I9VLK5)

Pathway: trehalose biosynthesis (glycan biosynthesis) in Anaeromyxobacter diazotrophicus.
